Organism: Anthoceros agrestis
Source: MapMan bin assignment (PLAZA 5.0)

CCT chaperonin complex (7):
AagrBONN_evm.TU.Sc2ySwM_117.2607, AagrBONN_evm.TU.Sc2ySwM_117.3360, AagrBONN_evm.TU.Sc2ySwM_228.3125, AagrBONN_evm.TU.Sc2ySwM_228.4022, AagrBONN_evm.TU.Sc2ySwM_344.2019, AagrBONN_evm.TU.Sc2ySwM_344.248, AagrBONN_evm.TU.Sc2ySwM_362.163

Prefoldin co-chaperone complex (7):
AagrBONN_evm.TU.Sc2ySwM_369.398, AagrBONN_evm.TU.Sc2ySwM_362.1895, AagrBONN_evm.TU.Sc2ySwM_228.3583, AagrBONN_evm.TU.Sc2ySwM_344.1360, AagrBONN_evm.TU.Sc2ySwM_117.4013, AagrBONN_evm.TU.Sc2ySwM_344.2433, AagrBONN_evm.TU.Sc2ySwM_344.4436

Post-CCT pathway (9):
AagrBONN_evm.TU.Sc2ySwM_117.1918, AagrBONN_evm.TU.Sc2ySwM_228.35, AagrBONN_evm.TU.Sc2ySwM_228.4763, AagrBONN_evm.TU.Sc2ySwM_228.5565, AagrBONN_evm.TU.Sc2ySwM_344.164, AagrBONN_evm.TU.Sc2ySwM_344.4267, AagrBONN_evm.TU.Sc2ySwM_344.5166, AagrBONN_evm.TU.Sc2ySwM_368.563, AagrBONN_evm.TU.Sc2ySwM_369.478

MapMan bin: Cytoskeleton organisation > actin and tubulin folding
Identifier: 20.3
Parent bin: Cytoskeleton organisation
Child terms with annotated genes: Cytoskeleton organisation > actin and tubulin folding > CCT chaperonin folding complex (7); Cytoskeleton organisation > actin and tubulin folding > Prefoldin co-chaperone complex (7); Cytoskeleton organisation > actin and tubulin folding > post-CCT Tubulin folding pathway (9)
